Organism: Arabidopsis thaliana
Source: MapMan bin assignment (MapMan store resource 532)

Genes assigned to this bin (1):
- AtSec20 (Sec20 family protein)

MapMan bin: Vesicle trafficking > multi-pathway trafficking regulation > target membrane fusion > SNARE membrane fusion complexes > Qb-type SNARE components > Sec20-group component
Identifier: 22.5.3.1.2.5
Parent bin: Vesicle trafficking > multi-pathway trafficking regulation > target membrane fusion > SNARE membrane fusion complexes > Qb-type SNARE components
